MapMan bin: RNA biosynthesis > transcriptional regulation > MYB  transcription factor superfamily > transcription factor (MYB-related)
Species: Vaccinium macrocarpon
Database: MapMan bin assignment (PLAZA 5.0)
Identifier: 15.5.2.2
Parent bin: RNA biosynthesis > transcriptional regulation > MYB  transcription factor superfamily

Genes assigned to this bin (32):
- vmacro00012
- vmacro00149
- vmacro02099
- vmacro02992
- vmacro04531
- vmacro04533
- vmacro04648
- vmacro05399
- vmacro06840
- vmacro06998
- vmacro07262
- vmacro07286
- vmacro10064
- vmacro10314
- vmacro11760
- vmacro12223
- vmacro12879
- vmacro13176
- vmacro13903
- vmacro14580
- vmacro16002
- vmacro16303
- vmacro16578
- vmacro17222
- vmacro17488
- vmacro17673
- vmacro18473
- vmacro19343
- vmacro20239
- vmacro20439
- vmacro20611
- vmacro22656
